Protein translocation > nucleus > nucleocytoplasmic transport > nuclear pore complex (NPC) > outer ring > scaffold nucleoporin (ELYS)
Lupinus albus, MapMan bin assignment (PLAZA 5.0)

Identifier: 23.5.1.1.1.10
Parent bin: Protein translocation > nucleus > nucleocytoplasmic transport > nuclear pore complex (NPC) > outer ring

Genes assigned to this bin (2):
- Lalb_Chr09g0324311
- Lalb_Chr16g0379471
